(R)-pantothenate biosynthesis in Xenorhabdus nematophila ATCC 19061

Class: Cofactor biosynthesis. Proteins placed by automatic annotation (unreviewed entries).

Sub-pathway: (R)-pantoate from 3-methyl-2-oxobutanoate
Step 1 of 2: 3-methyl-2-oxobutanoate hydroxymethyltransferase (EC 2.1.2.11). Genes: panB (XNC1_0900, D3VL12)
  (6R)-5,10-methylene-5,6,7,8-tetrahydrofolate + 3-methyl-2-oxobutanoate + H2O = 2-dehydropantoate + (6S)-5,6,7,8-tetrahydrofolate [RHEA:11824]
Step 2 of 2: 2-dehydropantoate 2-reductase (EC 1.1.1.169). Genes: XNC1_2159 (D3VEV6), panE (XNC1_0997, D3VLA9)
  (R)-pantoate + NADP(+) = 2-dehydropantoate + NADPH + H(+) [RHEA:16233]

Sub-pathway: (R)-pantothenate from (R)-pantoate and beta-alanine
Step 1 of 1: pantoate--beta-alanine ligase (AMP-forming) (EC 6.3.2.1). Genes: panC (XNC1_0901, D3VL13)
  (R)-pantoate + beta-alanine + ATP = (R)-pantothenate + AMP + diphosphate + H(+) [RHEA:10912]
